ecModel (Yeast-Species-GEMs, ec_Komagataella_pastoris_GEM): "Phenylalanine, tyrosine and tryptophan biosynthesis
Organism: Komagataella pastoris (genes given as their S. cerevisiae orthologs)
3 reactions and 1 gene.

1. L-serine hydro-lyase (adding indole;L-tryptophan-forming), EC 4.2.1.122, 4.2.1.20
   L-serine + indole -> H2O + L-tryptophan  (cytoplasm)
   Genes: PAS_chr3_0634

2. "(1S,2R)-1-C-(indol-3-yl)glycerol 3-phosphate D-glyceraldehyde-3-phosphate-lyase", EC 4.1.2.8, 4.2.1.20
   (1S,2R)-1-C-(indol-3-yl)glycerol 3-phosphate -> glyceraldehyde 3-phosphate + indole  (cytoplasm)
   Genes: PAS_chr3_0634

3. "(1S,2R)-1-C-(indol-3-yl)glycerol 3-phosphate D-glyceraldehyde-3-phosphate-lyase" (reversible), EC 4.1.2.8, 4.2.1.20
   glyceraldehyde 3-phosphate + indole -> (1S,2R)-1-C-(indol-3-yl)glycerol 3-phosphate  (cytoplasm)
   Genes: PAS_chr3_0634